TRNA-queuosine biosynthesis in Streptococcus penaeicida

Class: tRNA modification. Proteins placed by automatic annotation (unreviewed entries).

Member: tRNA-guanosine(34) preQ1 transglycosylase (EC 2.4.2.29). Genes: tgt (AT575_09090, A0A2N8LAH3)
  7-aminomethyl-7-carbaguanine + guanosine(34) in tRNA = 7-aminomethyl-7-carbaguanosine(34) in tRNA + guanine [RHEA:24104]
Member: S-adenosylmethionine:tRNA ribosyltransferase-isomerase (EC 2.4.99.17). Genes: queA (AT575_05150, A0A2N8LC85)
  7-aminomethyl-7-carbaguanosine(34) in tRNA + S-adenosyl-L-methionine = epoxyqueuosine(34) in tRNA + adenine + L-methionine + 2 H(+) [RHEA:32155]
